Organism: Leptospira ryugenii. Proteins placed by automatic annotation (unreviewed entries).

Member: thymidylate synthase (FAD) (EC 2.1.1.148). Genes: thyX (LPTSP4_30160, A0A2P2E3L1)
  dUMP + (6R)-5,10-methylene-5,6,7,8-tetrahydrofolate + NADPH + H(+) = dTMP + (6S)-5,6,7,8-tetrahydrofolate + NADP(+) [RHEA:29043]

Pathway: dTTP biosynthesis (pyrimidine metabolism) in Leptospira ryugenii.
